Clusters of the STRING functional association network
Organism: Brachypodium distachyon

Photosystem II, and Phosphate ion binding: LOC100841670, A0A0Q3FAJ5, A0A0Q3JSR7, A0A2K2CGK7, PsbA, A0A2K2DL14, A0A2K2DL66, PsbZ, psbJ, psbL, psbF, psbB, psbT, psbI, psbD, psbC, I1GR84_BRADI, I1GTH0_BRADI, I1GTI3_BRADI, I1H3F3_BRADI, I1H3Y8_BRADI, PsbH, I1HM48_BRADI, PsbE, I1IM95_BRADI, I1IYE6_BRADI
Mixed, incl. Reaction center, and Oxygen evolving activity: A0A0Q3FAJ5, PsbA, PsbZ, psbJ, psbL, psbF, psbB, psbT, psbI, psbD, psbC, I1GR84_BRADI, I1H3F3_BRADI, PsbH, PsbE
Mixed, incl. Reaction center, and Photosystem II PsbT: psbJ, psbL, psbF, psbT, psbI, I1GR84_BRADI, I1H3F3_BRADI
Acetylation, and Photosynthetic reaction centre, L/M: PsbA, psbB, psbD, psbC, PsbE
Photosynthesis - antenna proteins, and Photosynthetic reaction centre, L/M: A0A2K2CGK7, A0A2K2DL14, I1GTH0_BRADI, I1GTI3_BRADI, I1H3Y8_BRADI, I1IM95_BRADI, I1IYE6_BRADI
Photosystem I, and NADH-ubiquinone/plastoquinone oxidoreductase chain 6: A0A0Q3G2R9, LOC100842599, A0A0Q3HTH9, LOC100845099, A0A0Q3IWK3, A0A0Q3JKT2, A0A0Q3KNQ6, LOC100845974, LOC100843497, LOC100836235, psaJ, A0A2K2CN87, A0A2K2DKJ9, A0A2K2DKY6, psaA, psaI, I1GLW6_BRADI, PsaC, I1GMQ0_BRADI, I1GPG3_BRADI, I1GQI0_BRADI, I1GT24_BRADI, I1GUX0_BRADI, I1GYR0_BRADI, I1GZX2_BRADI, I1H413_BRADI, I1H4F7_BRADI, I1H6V0_BRADI, I1H9J0_BRADI, I1HGC1_BRADI, I1HGI1_BRADI, I1HGN0_BRADI, I1HN82_BRADI, I1HU05_BRADI, I1HVE4_BRADI, I1HYD4_BRADI, I1I2I7_BRADI, I1I7C6_BRADI, I1IAW5_BRADI, I1IEQ9_BRADI, I1IEV8_BRADI, I1IFC4_BRADI, I1IIN0_BRADI, I1IIN1_BRADI, I1IQ13_BRADI, I1IQ21_BRADI, I1ISK4_BRADI, I1ITT1_BRADI, I1IXJ8_BRADI, I1J051_BRADI
Photosystem I: A0A0Q3G2R9, LOC100842599, A0A0Q3HTH9, A0A0Q3IWK3, A0A0Q3KNQ6, LOC100843497, psaJ, psaA, psaI, I1GLW6_BRADI, PsaC, I1GMQ0_BRADI, I1GQI0_BRADI, I1GT24_BRADI, I1GUX0_BRADI, I1GYR0_BRADI, I1GZX2_BRADI, I1H413_BRADI, I1HGC1_BRADI, I1HGI1_BRADI, I1HYD4_BRADI, I1I7C6_BRADI, I1IEV8_BRADI, I1IIN0_BRADI, I1IQ21_BRADI, I1ISK4_BRADI, I1ITT1_BRADI, I1IXJ8_BRADI
Photosystem I: LOC100842599, A0A0Q3HTH9, A0A0Q3KNQ6, LOC100843497, psaJ, psaA, psaI, I1GLW6_BRADI, PsaC, I1GMQ0_BRADI, I1GQI0_BRADI, I1GT24_BRADI, I1GUX0_BRADI, I1GYR0_BRADI, I1H413_BRADI, I1HGC1_BRADI, I1HGI1_BRADI, I1I7C6_BRADI, I1IEV8_BRADI, I1IIN0_BRADI, I1IQ21_BRADI, I1ITT1_BRADI, I1IXJ8_BRADI
Photosystem I: LOC100842599, LOC100843497, psaJ, psaA, psaI, I1GLW6_BRADI, PsaC, I1GMQ0_BRADI, I1GT24_BRADI, I1GUX0_BRADI, I1GYR0_BRADI, I1H413_BRADI, I1HGI1_BRADI, I1I7C6_BRADI, I1IEV8_BRADI, I1IIN0_BRADI, I1IQ21_BRADI, I1ITT1_BRADI
Mixed, incl. Photosystem I reaction center, and Photosystem I psaG / psaK: LOC100842599, psaA, I1GLW6_BRADI, PsaC, I1GMQ0_BRADI, I1GT24_BRADI, I1GUX0_BRADI, I1GYR0_BRADI, I1H413_BRADI, I1HGI1_BRADI, I1I7C6_BRADI, I1IIN0_BRADI, I1ITT1_BRADI
Photosystem I psaG / psaK, and Photosystem I reaction center: LOC100842599, I1GT24_BRADI, I1H413_BRADI, I1HGI1_BRADI, I1IIN0_BRADI
Photosystem I reaction center, and 4Fe-4S binding domain: psaA, I1GLW6_BRADI, PsaC, I1GMQ0_BRADI, I1GUX0_BRADI
Mixed, incl. Photosynthetic electron transport in photosystem I, and Nitrite reductase complex [NAD(P)H]: LOC100845099, LOC100845974, LOC100836235, I1H4F7_BRADI, I1H6V0_BRADI, I1H9J0_BRADI, I1HGN0_BRADI, I1HN82_BRADI, I1HU05_BRADI, I1HVE4_BRADI, I1I2I7_BRADI, I1IAW5_BRADI, I1IFC4_BRADI, I1IQ13_BRADI, I1J051_BRADI
Photosynthetic electron transport in photosystem I, and Photosynthetic NDH subunit of lumenal location 4/FKBP13-like: LOC100845099, LOC100845974, LOC100836235, I1H9J0_BRADI, I1HN82_BRADI, I1HU05_BRADI, I1I2I7_BRADI, I1IFC4_BRADI, I1IQ13_BRADI, I1J051_BRADI
Photosynthetic electron transport in photosystem I: LOC100845974, LOC100836235, I1H9J0_BRADI, I1I2I7_BRADI, I1IFC4_BRADI
PsbP: LOC100826702, A0A0Q3SFS4, I1HPG1_BRADI, I1HSL2_BRADI, I1HUY3_BRADI, I1I8E7_BRADI, I1I8I7_BRADI, I1IHH7_BRADI, I1IIH7_BRADI, I1ITS3_BRADI, I1IXW4_BRADI, I1IZS6_BRADI
PsbP: A0A0Q3SFS4, I1HPG1_BRADI, I1HSL2_BRADI, I1I8I7_BRADI, I1IIH7_BRADI
Mixed, incl. Ycf4, and CemA family: rpoA, rpoC2, RpoB, A0A0Q3MN10, cemA, A0A0Q3RZX5, Rpl23, rpoC1, ycf4, psbN, rps19, matK
Mixed, incl. DNA-directed RNA polymerase subunit RpoC1, and DNA-directed RNA polymerase, subunit beta: rpoA, rpoC2, RpoB, rpoC1, matK
Proton-transporting ATP synthase complex: A0A0Q3EAW9, LOC100844367, LOC100825596, A0A0Q3IV45, A0A0Q3JES5, A0A0Q3JI47, A0A0Q3JZV8, A0A0Q3KNR4, LOC100823075, A0A2K2CFK6, A0A2K2CFK9, LOC100828258, A0A2K2CZF0, A0A2K2CZG3, A0A2K2CZH2, A0A2K2D820, A0A2K2D9N1, A0A2K2DME7, A0A2K2DNK5, AtpE, atpI, atpH, atpF, atpB, I1GNK4_BRADI, I1GU08_BRADI, I1GU81_BRADI, I1GU89_BRADI, I1GUT3_BRADI, I1GV01_BRADI, I1GX07_BRADI, I1HGB6_BRADI, I1HGP9_BRADI, I1HI10_BRADI, I1HQ47_BRADI, I1HQG7_BRADI, I1I2B9_BRADI, I1I3S1_BRADI, I1I7X4_BRADI, I1ID35_BRADI, I1IEA2_BRADI, I1IF76_BRADI
Proton-transporting ATP synthase complex: A0A0Q3EAW9, LOC100825596, A0A0Q3IV45, A0A0Q3JES5, A0A0Q3JI47, A0A0Q3KNR4, A0A2K2CFK6, A0A2K2CFK9, LOC100828258, A0A2K2CZG3, A0A2K2CZH2, A0A2K2D820, A0A2K2D9N1, A0A2K2DME7, A0A2K2DNK5, AtpE, atpI, atpH, atpF, atpB, I1GNK4_BRADI, I1GU08_BRADI, I1GU81_BRADI, I1GU89_BRADI, I1GUT3_BRADI, I1GX07_BRADI, I1HGB6_BRADI, I1HGP9_BRADI, I1HI10_BRADI, I1HQ47_BRADI, I1HQG7_BRADI, I1I2B9_BRADI, I1I3S1_BRADI, I1I7X4_BRADI, I1ID35_BRADI, I1IEA2_BRADI, I1IF76_BRADI
Proton-transporting ATP synthase complex: A0A0Q3EAW9, LOC100825596, A0A0Q3JES5, A0A0Q3JI47, A0A0Q3KNR4, A0A2K2CFK6, A0A2K2CFK9, LOC100828258, A0A2K2CZG3, A0A2K2CZH2, A0A2K2D820, A0A2K2D9N1, A0A2K2DME7, AtpE, atpI, atpH, atpF, atpB, I1GNK4_BRADI, I1GU08_BRADI, I1GU89_BRADI, I1GUT3_BRADI, I1GX07_BRADI, I1HI10_BRADI, I1HQ47_BRADI, I1I2B9_BRADI, I1I3S1_BRADI, I1I7X4_BRADI, I1ID35_BRADI, I1IEA2_BRADI, I1IF76_BRADI
Proton-transporting ATP synthase complex: A0A0Q3EAW9, A0A2K2CFK9, LOC100828258, A0A2K2D820, AtpE, atpI, atpH, atpF, atpB, I1GU08_BRADI, I1GU89_BRADI, I1I3S1_BRADI, I1ID35_BRADI, I1IEA2_BRADI, I1IF76_BRADI
CF(0), and Proton-transporting ATP synthase complex, catalytic core F(1): A0A0Q3EAW9, LOC100828258, AtpE, atpI, atpH, atpF, atpB, I1GU08_BRADI, I1IEA2_BRADI, I1IF76_BRADI
CF(0), and ATPase, OSCP/delta subunit, conserved site: LOC100828258, atpI, atpH, atpF, I1IF76_BRADI
Mitochondrial proton-transporting ATP synthase complex, catalytic sector F(1), and ATPase, OSCP/delta subunit, conserved site: A0A2K2CFK9, A0A2K2D820, I1GU89_BRADI, I1I3S1_BRADI, I1ID35_BRADI
Proton-transporting ATP synthase complex: LOC100825596, A0A0Q3JI47, A0A0Q3KNR4, A0A2K2CZG3, A0A2K2CZH2, A0A2K2D9N1, I1GNK4_BRADI, I1GUT3_BRADI, I1GX07_BRADI, I1HI10_BRADI, I1HQ47_BRADI, I1I2B9_BRADI, I1I7X4_BRADI
ATP synthase D chain, mitochondrial (ATP5H), and Proton-transporting ATP synthase complex, catalytic core F(1): A0A2K2D9N1, I1GNK4_BRADI, I1GUT3_BRADI, I1HI10_BRADI, I1I2B9_BRADI
Mixed, incl. ATP synthase D chain, mitochondrial (ATP5H), and ATP synthase epsilon subunit, C-terminal domain: A0A0Q3KNR4, A0A2K2CZG3, A0A2K2CZH2, I1GX07_BRADI, I1I7X4_BRADI
Insulin receptor recycling: LOC100824203, LOC100841638, A0A0Q3GY51, LOC100832538, LOC100824828, A0A0Q3LNH9, A0A0Q3LZD2, A0A0Q3NUN7, A0A2K2CKX3, A0A2K2CQZ7, A0A2K2DJV5, VatpC, I1GVU2_BRADI, I1GXV6_BRADI, I1H7E4_BRADI, I1HDE2_BRADI, I1HGW3_BRADI, I1HID4_BRADI, I1HN42_BRADI, I1HN52_BRADI, I1HNY4_BRADI, I1HPA4_BRADI, I1HQW0_BRADI, I1HT43_BRADI, I1HXT6_BRADI, I1HYT9_BRADI, I1I3H2_BRADI, I1IAE0_BRADI, I1IU15_BRADI, I1IU81_BRADI, I1J1E9_BRADI, I1J2G8_BRADI
Insulin receptor recycling: LOC100824203, LOC100841638, A0A0Q3GY51, LOC100832538, LOC100824828, A0A0Q3LNH9, A0A2K2CQZ7, VatpC, I1GVU2_BRADI, I1GXV6_BRADI, I1H7E4_BRADI, I1HDE2_BRADI, I1HGW3_BRADI, I1HID4_BRADI, I1HN42_BRADI, I1HN52_BRADI, I1HNY4_BRADI, I1HPA4_BRADI, I1HQW0_BRADI, I1HT43_BRADI, I1HXT6_BRADI, I1HYT9_BRADI, I1I3H2_BRADI, I1IAE0_BRADI, I1IU15_BRADI, I1J1E9_BRADI, I1J2G8_BRADI
Proton-transporting V-type ATPase complex: LOC100824203, LOC100841638, A0A0Q3GY51, LOC100824828, VatpC, I1GVU2_BRADI, I1GXV6_BRADI, I1H7E4_BRADI, I1HGW3_BRADI, I1HN42_BRADI, I1HNY4_BRADI, I1HPA4_BRADI, I1HQW0_BRADI, I1HT43_BRADI, I1HXT6_BRADI, I1HYT9_BRADI, I1I3H2_BRADI, I1IU15_BRADI, I1J1E9_BRADI, I1J2G8_BRADI
Proton-transporting V-type ATPase complex: LOC100824203, A0A0Q3GY51, LOC100824828, VatpC, I1GVU2_BRADI, I1GXV6_BRADI, I1HGW3_BRADI, I1HN42_BRADI, I1HNY4_BRADI, I1HPA4_BRADI, I1HQW0_BRADI, I1HXT6_BRADI, I1HYT9_BRADI, I1J1E9_BRADI, I1J2G8_BRADI
Proton-transporting V-type ATPase complex: LOC100824203, A0A0Q3GY51, LOC100824828, VatpC, I1HGW3_BRADI, I1HN42_BRADI, I1HNY4_BRADI, I1HPA4_BRADI, I1HYT9_BRADI, I1J1E9_BRADI
Vacuolar proton-transporting V-type ATPase, V1 domain, and ATP synthase subunit C: A0A0Q3GY51, VatpC, I1HN42_BRADI, I1HNY4_BRADI, I1HPA4_BRADI
P-type ATPase, subfamily IIIA, and Inorganic pyrophosphatase: A0A0Q3LLJ5, LOC100830974, LOC100829684, I1HJ11_BRADI, I1HMB8_BRADI, I1I284_BRADI, I1ID04_BRADI, I1IDH6_BRADI, I1IET3_BRADI, I1J2V1_BRADI, I1J3N1_BRADI
Inorganic pyrophosphatase, and P-type ATPase, subfamily IIIA: A0A0Q3LLJ5, LOC100830974, I1HJ11_BRADI, I1IDH6_BRADI, I1IET3_BRADI, I1J3N1_BRADI
Acyl chain remodeling of DAG and TAG, and F-box protein, plant: A0A0Q3G5R8, A0A0Q3I1A6, I1H0S4_BRADI, I1HD05_BRADI, I1IE48_BRADI
Pyrophosphate hydrolysis, and Alternative NADH dehydrogenase: A0A0Q3GTE1, A0A0Q3J900, A0A0Q3JK98, A0A0Q3JKJ5, A0A0Q3JVJ7, A0A0Q3K5E7, A0A0Q3Q5X1, A0A2K2DAB0, A0A2K2DAH7, A0A2K2DD97, I1GVG2_BRADI, I1GWB5_BRADI, I1HSA1_BRADI, I1HX98_BRADI, I1I0V5_BRADI, I1IND3_BRADI
Alternative NADH dehydrogenase, and Pyrophosphate hydrolysis: A0A0Q3J900, A0A0Q3JK98, A0A0Q3JKJ5, A0A0Q3JVJ7, A0A2K2DAH7, I1GWB5_BRADI, I1HSA1_BRADI, I1HX98_BRADI, I1I0V5_BRADI, I1IND3_BRADI
